One subsystem of AGORA2 Laribacter hongkongensis HLHK9, a genome-scale metabolic model of Laribacter hongkongensis HLHK9, version 2.01: 4 reactions and 3 genes.
Reactions are grouped by the subsystem they have in other AGORA2 strains.

reaction | equation | compartment | EC | gene rule | PMID
Adenine Phosphoribosyltransferase | Adenine + 5-Phospho-alpha-D-ribose 1-diphosphate → AMP + Diphosphate | cytoplasm | 2.4.2.7, 2.4.2.8 | 557598.5.peg.420 | -
Guanine Phosphoribosyltransferase | Guanine + 5-Phospho-alpha-D-ribose 1-diphosphate → GMP + Diphosphate | cytoplasm | 2.4.2.22, 2.4.2.7, 2.4.2.8 | 557598.5.peg.2688 | -
Hypoxanthine Phosphoribosyltransferase (Hypoxanthine) | Hypoxanthine + 5-Phospho-alpha-D-ribose 1-diphosphate → IMP + Diphosphate | cytoplasm | 2.4.2.8 | 557598.5.peg.2688 | -
uracil phosphoribosyltransferase | 5-Phospho-alpha-D-ribose 1-diphosphate + uracil → Diphosphate + UMP | cytoplasm | 2.4.2.9 | 557598.5.peg.485 | -

Subsystem: Nucleotide salvage pathway